Caprolactam degradation - Streptomyces durmitorensis
KEGG pathway sdur00930
Organism: Streptomyces durmitorensis (Prokaryotes > Bacteria > Actinomycetota > Streptomyces)
Genes are placed on KEGG's reference pathway by orthology. The organism may not use every step.
Class: Metabolism > Xenobiotics biodegradation and metabolism

Reactions:
- epsilon-Caprolactone => 6-Hydroxyhexanoic acid. epsilon-Caprolactone + H2O <=> 6-Hydroxyhexanoic acid (R03751, EC 3.1.1.17). Catalysed by gluconolactonase: M4V62_17525.
- Adipate semialdehyde => Adipate. Adipate semialdehyde + NADP+ + H2O <=> Adipate + NADPH + H+ (R05099, EC 1.2.1.4). Catalysed by NADP-dependent aldehyde dehydrogenase: M4V62_32055.
- 5-Carboxy-2-pentenoyl-CoA => (3S)-3-Hydroxyadipyl-CoA. 5-Carboxy-2-pentenoyl-CoA + H2O <=> (3S)-3-Hydroxyadipyl-CoA (R06942, EC 4.2.1.17). Catalysed by enoyl-CoA hydratase: M4V62_05190, M4V62_14290; 3-hydroxyacyl-CoA dehydrogenase / enoyl-CoA hydratase / 3-hydroxybutyryl-CoA epimerase: M4V62_07810.
- (3S)-3-Hydroxyadipyl-CoA => 3-Oxoadipyl-CoA. (3S)-3-Hydroxyadipyl-CoA + NAD+ <=> 3-Oxoadipyl-CoA + NADH + H+ (R06941, EC 1.1.1.35). Catalysed by 3-hydroxyacyl-CoA dehydrogenase / enoyl-CoA hydratase / 3-hydroxybutyryl-CoA epimerase: M4V62_07810.

Compounds on the reference map, across all species:
Cyclohexanone; Cyclohexylamine; Cyclohexanol; 2-Hydroxycyclohexan-1-one; N-(6-Aminohexanoyl)-6-aminohexanoate; epsilon-Caprolactone; 3-Oxoadipyl-CoA; 6-Aminohexanoate; Cyclohexylsulfamate; 6-Hydroxyhexan-6-olide; trans-1,2-Cyclohexanediol; 1,8-Diazacyclotetradecane-2,9-dione; Adipate semialdehyde; 6-Hydroxyhexanoic acid; Adipate; Cyclohexane-1,2-dione; epsilon-Caprolactam; Cyclohexane; N-Cyclohexylformamide; Cyclohexyl isocyanide; cis-1,2-Cyclohexanediol; Adipyl-CoA; 5-Carboxy-2-pentenoyl-CoA; (3S)-3-Hydroxyadipyl-CoA; [N-(6-Aminohexanoyl)]n; 6-Aminohexanoate cyclic oligomer

Related pathways:
- Benzoate degradation
